# Tma16
Organism: Mus musculus (translated from human by orthology)
Identifier: Q9CR02
Protein name: Translation machinery-associated protein 16

Regulation collected from pathway and interaction resources:
Ar (Androgen receptor) regulates transcription of Tma16 [HTRIdb; PMID 20610535]
Binding partners, no direction known: Ikbkg [InnateDB, Lit-BM-17; PMID 20098747]; Klhl2 [HuRI, IntAct; PMID 25416956, 31515488, 32296183]